7,8-dihydroneopterin triphosphate biosynthesis in Mycobacterium adipatum

Class: Cofactor biosynthesis. Proteins placed by automatic annotation (unreviewed entries).

Sub-pathway: 7,8-dihydroneopterin triphosphate from GTP
Step 1 of 1: GTP cyclohydrolase I (EC 3.5.4.16). Genes: folE (A7U43_06330, A0A172UIM8)
  GTP + H2O = 7,8-dihydroneopterin 3'-triphosphate + formate + H(+) [RHEA:17473]
